Pathway: Pantothenate and CoA biosynthesis - Canis lupus familiaris (dog)
KEGG pathway cfa00770
Organism: Canis lupus familiaris (dog) (Eukaryotes > Animals > Mammals > Carnivora)
Projected from a reference pathway through KEGG orthologs, so not all of it need apply to this organism.
Class: Metabolism > Metabolism of cofactors and vitamins

Coenzyme A biosynthesis, pantothenate => CoA (module M00120, complete in this genome):
1) Pantothenate => D-4'-Phosphopantothenate. ATP + Pantothenate <=> ADP + D-4'-Phosphopantothenate (R03018, EC 2.7.1.33). Catalysed by type II pantothenate kinase: PANK3 (489133), PANK1 (486790), PANK2 (477168).
2) D-4'-Phosphopantothenate => (R)-4'-Phosphopantothenoyl-L-cysteine. ATP + D-4'-Phosphopantothenate + L-Cysteine <=> AMP + Diphosphate + (R)-4'-Phosphopantothenoyl-L-cysteine (R04230, EC 6.3.2.51). Catalysed by phosphopantothenate---cysteine ligase (ATP): PPCS (475309).
3) (R)-4'-Phosphopantothenoyl-L-cysteine => Pantetheine 4'-phosphate. (R)-4'-Phosphopantothenoyl-L-cysteine <=> Pantetheine 4'-phosphate + CO2 (R03269, EC 4.1.1.36). Catalysed by phosphopantothenoylcysteine decarboxylase: PPCDC (487653).
4) Pantetheine 4'-phosphate <=> Dephospho-CoA. ATP + Pantetheine 4'-phosphate <=> Diphosphate + Dephospho-CoA (R03035, EC 2.7.7.3). Catalysed by phosphopantetheine adenylyltransferase / dephospho-CoA kinase: COASY (480517).
5) Dephospho-CoA => CoA. ATP + Dephospho-CoA <=> ADP + CoA (R00130, EC 2.7.1.24). Catalysed by phosphopantetheine adenylyltransferase / dephospho-CoA kinase: COASY.

Pyrimidine degradation, uracil => beta-alanine, thymine => 3-aminoisobutanoate (module M00046, complete in this genome):
1) Uracil <=> 5,6-Dihydrouracil. 5,6-Dihydrouracil + NADP+ <=> Uracil + NADPH + H+ (R00978, EC 1.3.1.2). Catalysed by dihydropyrimidine dehydrogenase (NADP+): DPYD (479935).
2) 5,6-Dihydrouracil => 3-Ureidopropionate. 5,6-Dihydrouracil + H2O <=> 3-Ureidopropionate (R02269, EC 3.5.2.2). Catalysed by dihydropyrimidinase: DPYS (100856067).
3) 3-Ureidopropionate => beta-Alanine. 3-Ureidopropionate + H2O <=> beta-Alanine + CO2 + Ammonia (R00905, EC 3.5.1.6). Catalysed by beta-ureidopropionase: UPB1 (486398).
4) New starting compound: Thymine => (R)-5,6-Dihydrothymine. (R)-5,6-Dihydrothymine + NADP+ <=> Thymine + NADPH + H+ (R01415, EC 1.3.1.2). Catalysed by dihydropyrimidine dehydrogenase (NADP+): DPYD.
5) (R)-5,6-Dihydrothymine => (R)-3-Ureidoisobutyrate. (R)-5,6-Dihydrothymine + H2O <=> (R)-3-Ureidoisobutyrate (R03055, EC 3.5.2.2). Catalysed by dihydropyrimidinase: DPYS.
6) (R)-3-Ureidoisobutyrate => (R)-3-Amino-2-methylpropanoate. (R)-3-Ureidoisobutyrate + H2O <=> (R)-3-Amino-2-methylpropanoate + CO2 + Ammonia (R04666, EC 3.5.1.6). Catalysed by beta-ureidopropionase: UPB1.

Further reactions:
* L-Valine <=> 3-Methyl-2-oxobutanoic acid. L-Valine + 2-Oxoglutarate <=> 3-Methyl-2-oxobutanoic acid + L-Glutamate (R01214, EC 2.6.1.42). Catalysed by branched-chain amino acid aminotransferase: BCAT2 (484394), BCAT1 (486633).
* L-Aspartate => beta-Alanine. L-Aspartate <=> beta-Alanine + CO2 (R00489, EC 4.1.1.11). Catalysed by sulfinoalanine decarboxylase / aspartate 1-decarboxylase: GADL1 (485629), CSAD (486510).
* 3-Aminopropanal => beta-Alanine. 3-Aminopropanal + NAD+ + H2O <=> beta-Alanine + NADH + H+ (R00904, EC 1.2.1.3). Catalysed by aldehyde dehydrogenase (NAD+): ALDH2 (610941), ALDH1B1 (481620), ALDH3A2 (100688308), ALDH16A1 (610267).
* Pantetheine 4'-phosphate <=> Dephospho-CoA. Dephospho-CoA + H2O <=> Pantetheine 4'-phosphate + AMP (R03036, EC 3.6.1.9). Catalysed by ectonucleotide pyrophosphatase/phosphodiesterase family member 1/3: ENPP3 (474820), ENPP1 (100856150).
* CoA + Apo-[acyl-carrier protein] => Acyl-carrier protein + Adenosine 3',5'-bisphosphate. CoA + Apo-[acyl-carrier protein] <=> Adenosine 3',5'-bisphosphate + Acyl-carrier protein (R01625, EC 2.7.8.-). Catalysed by 4'-phosphopantetheinyl transferase: AASDHPPT (489426).
* Pantetheine => Pantetheine 4'-phosphate. ATP + Pantetheine <=> ADP + Pantetheine 4'-phosphate (R02971, EC 2.7.1.33). Catalysed by type II pantothenate kinase: PANK3, PANK1, PANK2.
* Pantetheine => Pantothenate. Pantetheine + H2O <=> Pantothenate + Cysteamine (R02973, EC 3.5.1.92). Catalysed by pantetheine hydrolase: VNN1 (442973).
* N-((R)-Pantothenoyl)-L-cysteine => (R)-4'-Phosphopantothenoyl-L-cysteine. ATP + N-((R)-Pantothenoyl)-L-cysteine <=> ADP + (R)-4'-Phosphopantothenoyl-L-cysteine (R04391, EC 2.7.1.33). Catalysed by type II pantothenate kinase: PANK3, PANK1, PANK2.

Compounds on the reference map, across all species:
CoA; Pyruvate; L-Aspartate; Adenosine 3',5'-bisphosphate; L-Cysteine; beta-Alanine; Uracil; 3-Methyl-2-oxobutanoic acid; L-Valine; Acyl-carrier protein; 5,6-Dihydrouracil; (R)-Pantoate; Spermine; Pantetheine; Pantothenate; Dephospho-CoA; 2-Dehydropantoate; (R)-4-Dehydropantoate; (R)-3,3-Dimethylmalate; Pantetheine 4'-phosphate; 3-Ureidopropionate; D-4'-Phosphopantothenate; Apo-[acyl-carrier protein]; N-((R)-Pantothenoyl)-L-cysteine; (R)-2,3-Dihydroxy-3-methylbutanoate; (R)-4'-Phosphopantothenoyl-L-cysteine; 3-Aminopropanal; Pantothenol; (S)-2-Acetolactate; (R)-4-Phosphopantoate

Modules complete in this genome:
* Pyrimidine degradation, uracil => beta-alanine, thymine => 3-aminoisobutanoate (M00046)
* Coenzyme A biosynthesis, pantothenate => CoA (M00120)

Related pathways:
* Glycolysis / Gluconeogenesis; Pyrimidine metabolism; Alanine, aspartate and glutamate metabolism; Cysteine and methionine metabolism; Arginine and proline metabolism; beta-Alanine metabolism; Propanoate metabolism
